A KEGG organism pathway
Organism: Rothia aeria (Prokaryotes > Bacteria > Actinomycetota > Rothia)
The steps and any description are KEGG's general ones. This genome's genes are matched to them by orthology.

Reaction sequence 1 (genes listed for only part of it):
Step 1: L-Aspartate => 4-Phospho-L-aspartate. ATP + L-Aspartate <=> ADP + 4-Phospho-L-aspartate (R00480, EC 2.7.2.4). Catalysed by aspartate kinase: RA11412_0851.
Step 2: 4-Phospho-L-aspartate => L-Aspartate 4-semialdehyde. L-Aspartate 4-semialdehyde + Orthophosphate + NADP+ <=> 4-Phospho-L-aspartate + NADPH + H+ (R02291, EC 1.2.1.11). Catalysed by aspartate-semialdehyde dehydrogenase: RA11412_2645.
Step 3: L-Aspartate 4-semialdehyde => (2S,4S)-4-Hydroxy-2,3,4,5-tetrahydrodipicolinate. L-Aspartate 4-semialdehyde + Pyruvate <=> (2S,4S)-4-Hydroxy-2,3,4,5-tetrahydrodipicolinate + H2O (R10147, EC 4.3.3.7). Catalysed by 4-hydroxy-tetrahydrodipicolinate synthase: RA11412_1262.
Step 4: (2S,4S)-4-Hydroxy-2,3,4,5-tetrahydrodipicolinate => 2,3,4,5-Tetrahydrodipicolinate. 2,3,4,5-Tetrahydrodipicolinate + NAD+ + H2O <=> (2S,4S)-4-Hydroxy-2,3,4,5-tetrahydrodipicolinate + NADH + H+ (R04198, EC 1.17.1.8). Catalysed by 4-hydroxy-tetrahydrodipicolinate reductase: RA11412_1260. Alternatively: 2,3,4,5-Tetrahydrodipicolinate + NADP+ + H2O <=> (2S,4S)-4-Hydroxy-2,3,4,5-tetrahydrodipicolinate + NADPH + H+ (R04199, EC 1.17.1.8). Catalysed by 4-hydroxy-tetrahydrodipicolinate reductase: RA11412_1260.
Step 5: 2,3,4,5-Tetrahydrodipicolinate => N-Succinyl-2-L-amino-6-oxoheptanedioate. Succinyl-CoA + 2,3,4,5-Tetrahydrodipicolinate + H2O <=> CoA + N-Succinyl-2-L-amino-6-oxoheptanedioate (R04365, EC 2.3.1.117). Catalysed by 2,3,4,5-tetrahydropyridine-2,6-dicarboxylate N-succinyltransferase: RA11412_2383.
Step 6: N-Succinyl-2-L-amino-6-oxoheptanedioate <=> N-Succinyl-LL-2,6-diaminoheptanedioate. Reaction R04475. No gene is listed for this step.
Step 7: N-Succinyl-LL-2,6-diaminoheptanedioate => LL-2,6-Diaminoheptanedioate. N-Succinyl-LL-2,6-diaminoheptanedioate + H2O <=> Succinate + LL-2,6-Diaminoheptanedioate (R02734, EC 3.5.1.18). Catalysed by succinyl-diaminopimelate desuccinylase: RA11412_2382.
Step 8: LL-2,6-Diaminoheptanedioate <=> meso-2,6-Diaminoheptanedioate (R02735, EC 5.1.1.7). Catalysed by diaminopimelate epimerase: RA11412_1281.
Step 9: meso-2,6-Diaminoheptanedioate => L-Lysine. meso-2,6-Diaminoheptanedioate <=> L-Lysine + CO2 (R00451, EC 4.1.1.20). Catalysed by diaminopimelate decarboxylase: RA11412_1451.

Further reactions:
  meso-2,6-Diaminoheptanedioate => UDP-N-acetylmuramoyl-L-alanyl-gamma-D-glutamyl-meso-2,6-diaminopimelate. ATP + UDP-N-acetylmuramoyl-L-alanyl-D-glutamate + meso-2,6-Diaminoheptanedioate <=> ADP + Orthophosphate + UDP-N-acetylmuramoyl-L-alanyl-gamma-D-glutamyl-meso-2,6-diaminopimelate (R02788, EC 6.3.2.13). Catalysed by UDP-N-acetylmuramoyl-L-alanyl-D-glutamate--2,6-diaminopimelate ligase: RA11412_1393.
  UDP-N-acetylmuramoyl-L-alanyl-gamma-D-glutamyl-meso-2,6-diaminopimelate => UDP-N-acetylmuramoyl-L-alanyl-D-glutamyl-6-carboxy-L-lysyl-D-alanyl-D-alanine. ATP + UDP-N-acetylmuramoyl-L-alanyl-gamma-D-glutamyl-meso-2,6-diaminopimelate + D-Alanyl-D-alanine <=> ADP + Orthophosphate + UDP-N-acetylmuramoyl-L-alanyl-D-glutamyl-6-carboxy-L-lysyl-D-alanyl-D-alanine (R04617, EC 6.3.2.10). Catalysed by UDP-N-acetylmuramoyl-tripeptide--D-alanyl-D-alanine ligase: RA11412_1394.
  L-Homoserine <=> L-Aspartate 4-semialdehyde. L-Homoserine + NAD+ <=> L-Aspartate 4-semialdehyde + NADH + H+ (R01773, EC 1.1.1.3). Catalysed by homoserine dehydrogenase: RA11412_1453.
  L-Homoserine <=> L-Aspartate 4-semialdehyde. L-Homoserine + NADP+ <=> L-Aspartate 4-semialdehyde + NADPH + H+ (R01775, EC 1.1.1.3). Catalysed by homoserine dehydrogenase: RA11412_1453.

Name of this pathway: Lysine biosynthesis - Rothia aeria
KEGG pathway raj00300
Class: Metabolism > Amino acid metabolism
